Organism: Accipiter nisus. Proteins placed by automatic annotation (unreviewed entries).

Sub-pathway: (R)-mevalonate from acetyl-CoA
Step 2 of 3: hydroxymethylglutaryl-CoA synthase (EC 2.3.3.10). Genes: ENSANIG00000009110.1 (A0A8B9MSW4), ENSANIG00000011096.1 (A0A8B9N287), ENSANIG00000017788.1 (A0A8B9NP17)
  acetoacetyl-CoA + acetyl-CoA + H2O = (3S)-3-hydroxy-3-methylglutaryl-CoA + CoA + H(+) [RHEA:10188]
Step 3 of 3: hydroxymethylglutaryl-CoA reductase (NADPH) (EC 1.1.1.34). Genes: ENSANIG00000012257.1 (A0A8B9N603), ENSANIG00000016117.1 (A0A8B9NHC8)
  (R)-mevalonate + 2 NADP(+) + CoA = (3S)-3-hydroxy-3-methylglutaryl-CoA + 2 NADPH + 2 H(+) [RHEA:15989]

Pathway: (R)-mevalonate biosynthesis (metabolic intermediate biosynthesis) in Accipiter nisus.
